Amino acid metabolism > degradation > cysteine > mercaptopyruvate sulfurtransferase
Triticum turgidum, MapMan bin assignment (PLAZA 5.0)

Identifier: 4.2.6.1
Parent bin: Amino acid metabolism > degradation > cysteine

Genes assigned to this bin (7):
TRITD2Bv1G172220, TRITD6Av1G048650, TRITD6Bv1G061070, TRITD6Bv1G061080, TRITD5Bv1G027100, TRITD5Av1G023170, TRITD2Av1G208030
